One subsystem of AGORA2 Lactobacillus rodentium DSM 24759, a genome-scale metabolic model of Lactobacillus rodentium DSM 24759, version 2.01: 4 reactions and 3 genes.
Reactions are grouped by the subsystem they have in other AGORA2 strains.

1. S-adenosylhomocysteine nucleosidase reversible, EC 3.2.2.9
   S-Adenosyl-L-homocysteine + H2O <=> Adenine + S-Ribosyl-L-homocysteine  (cytoplasm)
   Genes: Lactobacillus_rodentium_DSM_24759__.RAST.CDS.596 and Lactobacillus_rodentium_DSM_24759__.RAST.CDS.596
   MetaNetX MNXR579

2. ribosylhomocysteinase, EC 4.4.1.21
   H2O + S-Ribosyl-L-homocysteine => L-homocysteine + D-ribose  (cytoplasm)
   MetaNetX MNXR79499

3. L-methionine-S-oxide reductase, reversible, EC 1.8.4.13, 1.8.4.14
   L-Methionine Sulfoxide + Reduced thioredoxin <=> H2O + L-methionine + Oxidized thioredoxin  (cytoplasm)
   Genes: Lactobacillus_rodentium_DSM_24759__.RAST.CDS.1022
   MetaNetX MNXR83306

4. Methionine Adenosyltransferase, EC 2.5.1.6
   ATP + H2O + L-methionine => S-Adenosyl-L-methionine + phosphate + Diphosphate  (cytoplasm)
   Genes: Lactobacillus_rodentium_DSM_24759__.RAST.CDS.472
   Rhea 21083; KEGG R00177; MetaNetX MNXR101407

Genes: Lactobacillus_rodentium_DSM_24759__.RAST.CDS.596, Lactobacillus_rodentium_DSM_24759__.RAST.CDS.472, Lactobacillus_rodentium_DSM_24759__.RAST.CDS.1022

Subsystem: Methionine and cysteine metabolism